A KEGG organism pathway
Organism: Aquimarina sp. BL5 (Prokaryotes > Bacteria > Bacteroidota > Aquimarina)
The steps and any description are KEGG's general ones. This genome's genes are matched to them by orthology.

## Reaction sequence 1
Step 1: L-Valine <=> 3-Methyl-2-oxobutanoic acid. L-Valine + 2-Oxoglutarate <=> 3-Methyl-2-oxobutanoic acid + L-Glutamate (R01214, EC 2.6.1.42). Catalysed by branched-chain amino acid aminotransferase: D1818_00275, D1818_18235, D1818_21340.
Step 2: 3-Methyl-2-oxobutanoic acid => 2-Dehydropantoate. 5,10-Methylenetetrahydrofolate + 3-Methyl-2-oxobutanoic acid + H2O <=> Tetrahydrofolate + 2-Dehydropantoate (R01226, EC 2.1.2.11). Catalysed by 3-methyl-2-oxobutanoate hydroxymethyltransferase: panB (D1818_23865).
Step 3: 2-Dehydropantoate <=> (R)-Pantoate. (R)-Pantoate + NADP+ <=> 2-Dehydropantoate + NADPH + H+ (R02472, EC 1.1.1.169). Catalysed by 2-dehydropantoate 2-reductase: D1818_16195.
Step 4: New starting compound: L-Aspartate => beta-Alanine. L-Aspartate <=> beta-Alanine + CO2 (R00489, EC 4.1.1.11). Catalysed by aspartate 1-decarboxylase: D1818_15735.
Step 5: (R)-Pantoate + beta-Alanine => Pantothenate. ATP + (R)-Pantoate + beta-Alanine <=> AMP + Diphosphate + Pantothenate (R02473, EC 6.3.2.1). Catalysed by pantoate--beta-alanine ligase: D1818_15740.

## Reaction sequence 2
Step 1: Pantothenate => D-4'-Phosphopantothenate. ATP + Pantothenate <=> ADP + D-4'-Phosphopantothenate (R03018, EC 2.7.1.33). Catalysed by type III pantothenate kinase: D1818_17305.
Step 2: D-4'-Phosphopantothenate => (R)-4'-Phosphopantothenoyl-L-cysteine. CTP + D-4'-Phosphopantothenate + L-Cysteine <=> CMP + Diphosphate + (R)-4'-Phosphopantothenoyl-L-cysteine (R04231, EC 6.3.2.5). Catalysed by phosphopantothenoylcysteine decarboxylase / phosphopantothenate---cysteine ligase: coaBC (D1818_04450).
Step 3: (R)-4'-Phosphopantothenoyl-L-cysteine => Pantetheine 4'-phosphate. (R)-4'-Phosphopantothenoyl-L-cysteine <=> Pantetheine 4'-phosphate + CO2 (R03269, EC 4.1.1.36). Catalysed by phosphopantothenoylcysteine decarboxylase / phosphopantothenate---cysteine ligase: coaBC.
Step 4: Pantetheine 4'-phosphate <=> Dephospho-CoA. ATP + Pantetheine 4'-phosphate <=> Diphosphate + Dephospho-CoA (R03035, EC 2.7.7.3). Catalysed by pantetheine-phosphate adenylyltransferase: D1818_20855.
Step 5: Dephospho-CoA => CoA. ATP + Dephospho-CoA <=> ADP + CoA (R00130, EC 2.7.1.24). Catalysed by dephospho-CoA kinase: D1818_04420.

## Further reactions
3-Aminopropanal => beta-Alanine. 3-Aminopropanal + NAD+ + H2O <=> beta-Alanine + NADH + H+ (R00904, EC 1.2.1.3). Catalysed by aldehyde dehydrogenase (NAD+): D1818_08930.
CoA + Apo-[acyl-carrier protein] => Acyl-carrier protein + Adenosine 3',5'-bisphosphate. CoA + Apo-[acyl-carrier protein] <=> Adenosine 3',5'-bisphosphate + Acyl-carrier protein (R01625, EC 2.7.8.-). Catalysed by 4'-phosphopantetheinyl transferase: D1818_14125, D1818_16005.
Acyl-carrier protein => Pantetheine 4'-phosphate + Apo-[acyl-carrier protein]. Acyl-carrier protein + H2O <=> Pantetheine 4'-phosphate + Apo-[acyl-carrier protein] (R01623, EC 3.1.4.14). Catalysed by acyl carrier protein phosphodiesterase: D1818_23910.
Pyruvate => (S)-2-Acetolactate. (S)-2-Acetolactate + CO2 <=> 2 Pyruvate (R00226, EC 2.2.1.6). Catalysed by acetolactate synthase I/II/III large subunit: ilvB (D1818_23395); acetolactate synthase I/III small subunit: ilvN (D1818_23400).
(S)-2-Acetolactate => (R)-2,3-Dihydroxy-3-methylbutanoate. (R)-2,3-Dihydroxy-3-methylbutanoate + NADP+ <=> (S)-2-Acetolactate + NADPH + H+ (R04439, EC 1.1.1.86). Catalysed by ketol-acid reductoisomerase: D1818_23405.
(R)-2,3-Dihydroxy-3-methylbutanoate => 3-Methyl-2-oxobutanoic acid. (R)-2,3-Dihydroxy-3-methylbutanoate <=> 3-Methyl-2-oxobutanoic acid + H2O (R04441, EC 4.2.1.9). Catalysed by dihydroxy-acid dehydratase: ilvD (D1818_23390).
Pantetheine => Pantetheine 4'-phosphate. ATP + Pantetheine <=> ADP + Pantetheine 4'-phosphate (R02971, EC 2.7.1.33). Catalysed by type III pantothenate kinase: D1818_17305.
N-((R)-Pantothenoyl)-L-cysteine => (R)-4'-Phosphopantothenoyl-L-cysteine. ATP + N-((R)-Pantothenoyl)-L-cysteine <=> ADP + (R)-4'-Phosphopantothenoyl-L-cysteine (R04391, EC 2.7.1.33). Catalysed by type III pantothenate kinase: D1818_17305.

Name of this pathway: Pantothenate and CoA biosynthesis - Aquimarina sp. BL5
KEGG pathway aqb00770
Class: Metabolism > Metabolism of cofactors and vitamins

## Modules complete in this genome
Valine/isoleucine biosynthesis, pyruvate => valine / 2-oxobutanoate => isoleucine (M00019)
Pantothenate biosynthesis, valine/L-aspartate => pantothenate (M00119)
Coenzyme A biosynthesis, pantothenate => CoA (M00120)
